Organism: Rivibacter subsaxonicus. Proteins placed by automatic annotation (unreviewed entries).

Member: magnesium-protoporphyrin IX monomethyl ester (oxidative) cyclase (EC 1.14.13.81). Genes: acsF (EV670_0897, A0A4Q7W0Z7)
  Mg-protoporphyrin IX 13-monomethyl ester + 3 NADPH + 3 O2 + 2 H(+) = 3,8-divinyl protochlorophyllide a + 3 NADP(+) + 5 H2O [RHEA:33235]

Pathway: chlorophyll biosynthesis (porphyrin-containing compound metabolism) in Rivibacter subsaxonicus.
